A KEGG organism pathway
Organism: Jatrophihabitans sp. GAS493 (Prokaryotes > Bacteria > Actinomycetota > Jatrophihabitans)
The steps and any description are KEGG's general ones. This genome's genes are matched to them by orthology.
Only part of this genome's gene assignments is listed here.

## Reactions
N-Acetyl-L-glutamate 5-semialdehyde => N-Acetylornithine. N-Acetylornithine + 2-Oxoglutarate <=> N-Acetyl-L-glutamate 5-semialdehyde + L-Glutamate (R02283, EC 2.6.1.11). Catalysed by acetylornithine/N-succinyldiaminopimelate aminotransferase: SAMN05892883_2998.
Carbamoyl phosphate => L-Citrulline. Carbamoyl phosphate + L-Ornithine <=> Orthophosphate + L-Citrulline (R01398, EC 2.1.3.3). Catalysed by ornithine carbamoyltransferase: SAMN05892883_2999.

Name of this pathway: Arginine biosynthesis - Jatrophihabitans sp. GAS493
KEGG pathway jat00220
Class: Metabolism > Amino acid metabolism

## Modules complete in this genome
Ornithine biosynthesis, glutamate => ornithine (M00028)
